# Chromatin organisation > nucleosome remodeling > SWR1 chromatin remodeling complex > component SWC2

Organism: Daucus carota
Source: MapMan bin assignment (PLAZA 5.0)

Genes assigned to this bin (2):
- DCAR_030975
- DCAR_030020

Identifier: 12.4.4.2
Parent bin: Chromatin organisation > nucleosome remodeling > SWR1 chromatin remodeling complex
